A KEGG organism pathway
Organism: Azospirillum oryzae (Prokaryotes > Bacteria > Alphaproteobacteria > Azospirillum)
Projected from a reference pathway through KEGG orthologs, so not all of it need apply to this organism.
Only part of this genome's gene assignments is listed here.

## Genes
secA (HUE56_11890): preprotein translocase subunit SecA [K03070; EC 7.4.2.8]
secB (HUE56_10430): protein-export chaperone SecB [K03071]
secE (HUE56_20915): preprotein translocase subunit SecE [K03073]
secF (HUE56_17275): protein translocase subunit SecF [K03074]
secG (HUE56_17675): preprotein translocase subunit SecG [K03075]
secY (HUE56_20750): preprotein translocase subunit SecY [K03076]
lepB (HUE56_12450): signal peptidase I [K03100; EC 3.4.21.89]
lepB (HUE56_16030): signal peptidase I [K03100; EC 3.4.21.89]
lspA (HUE56_20220): signal peptidase II [K03101; EC 3.4.23.36]
ffh (HUE56_21180): signal recognition particle protein [K03106; EC 3.6.5.4]
ftsY (HUE56_19850): signal recognition particle-docking protein FtsY [K03110]
HUE56_13345: sec-independent protein translocase protein TatA [K03116]
HUE56_27945: sec-independent protein translocase protein TatA [K03116]
tatB (HUE56_27950): twin-arginine translocase subunit TatB [K03117]
tatC (HUE56_27955): twin-arginine translocase subunit TatC [K03118]
yajC (HUE56_17285): preprotein translocase subunit YajC [K03210]
yidC (HUE56_21140): membrane protein insertase YidC [K03217]
secD (HUE56_17280): protein translocase subunit SecD [K12257]

This pathway is Protein export - Azospirillum oryzae.
KEGG pathway aoz03060
Class: Genetic Information Processing > Folding, sorting and degradation

The protein export is the active transport of proteins from the cytoplasm to the exterior of the cell, or to the periplasmic compartment in Gram-negative bacteria. The sec dependent pathway is the general protein export system that transports newly synthesized proteins into or across the cell membrane. The translocation channel is formed from a conserved trimeric membrane protein complex, called the Sec61/SecY complex. The twin-arginine translocation (Tat) pathway is another protein transport system that transports folded proteins in bacteria, archaea, and chloroplasts. Many Tat systems comprise three functionally different membrane proteins, TatA, TatB, and TatC, but TatA and TatE seem to have overlapping functions, with TatA having by far the more important role.
